# Glycosaminoglycan degradation - Solanum pennellii
KEGG pathway spen00531
Organism: Solanum pennellii (Eukaryotes > Plants > Eudicots > Nightshade family)
Projected from a reference pathway through KEGG orthologs, so not all of it need apply to this organism.
Class: Metabolism > Glycan biosynthesis and metabolism

Keratan sulfate degradation (module M00079, partly present)
1. Keratan sulfate => (Gal)2 (GlcNAc)2 (S)3. Reaction R07805. No gene is listed for this step.
2. (Gal)2 (GlcNAc)2 (S)3 => (Gal)2 (GlcNAc)2 (S)2. Reaction R07806. No gene is listed for this step.
3. (Gal)2 (GlcNAc)2 (S)2 => (Gal)1 (GlcNAc)2 (S)2. G01977 + H2O <=> G13073 + D-Galactose (R07807, EC 3.2.1.23). Catalysed by beta-galactosidase: 107023295.
4. (Gal)1 (GlcNAc)2 (S)2 => (Gal)1 (GlcNAc)2 (S)1. Reaction R07808. No gene is listed for this step.
5. (Gal)1 (GlcNAc)2 (S)1 => (Gal)1 (GlcNAc)1 (S)1. G13074 + H2O <=> G01391 + N-Acetyl-D-glucosamine (R07809, EC 3.2.1.52). Catalysed by hexosaminidase: 107005002, 107014656, 107020636.
  Alternative to steps 4-5: (Gal)1 (GlcNAc)2 (S)2 => (Gal)1 (GlcNAc)1 (S)1. G13073 + H2O <=> G01391 + N-Acetyl-D-glucosamine 6-sulfate (R07810, EC 3.2.1.52). Catalysed by hexosaminidase: 107005002, 107014656, 107020636.

Further reactions
  Heparan sulfate <=> (GlcA)2 (GlcN)1 (GlcNAc)1 (LIdoA)1 (S)4. Heparan sulfate + H2O <=> Heparan sulfate + G13034 (R07811, EC 3.2.1.166). Catalysed by heparanase: 107015467, 107019237, 107023336, 107025866, 107032105.
  (GlcA)2 (GlcNAc)2 (S)2 => (GlcA)2 (GlcNAc)1 (S)2. G13038 + H2O <=> G13039 + N-Acetyl-D-glucosamine (R07816, EC 3.2.1.50). Catalysed by alpha-N-acetylglucosaminidase: 107002941, 107012810.

Compounds on the reference map, across all species
Dermatan sulfate; Keratan sulfate; Chondroitin 4-sulfate; Heparan sulfate; (GlcA)2 (GlcNAc)2; (GlcA)1 (GlcNAc)2; DWA-2; (Gal)1 (GlcNAc)1 (S)1; (Gal)2 (GlcNAc)2 (S)3; (Gal)2 (GlcNAc)2 (S)2; (GlcA)1 (GlcNAc)1; (GlcA)1 (GlcNAc)1 (S)1; (GlcA)1 (GlcNAc)1; Hyaluronic acid; (GalNAc)2 (GlcA)1 (S)2; (GlcA)2 (GlcN)1 (GlcNAc)1 (LIdoA)1 (S)4; (GlcA)2 (GlcN)1 (GlcNAc)1 (LIdoA)1 (S)3; (GlcA)2 (GlcN)1 (GlcNAc)1 (S)3; (GlcA)2 (GlcN)1 (GlcNAc)1 (S)2; (GlcA)2 (GlcNAc)2 (S)2; (GlcA)2 (GlcNAc)1 (S)2; (GlcA)2 (GlcNAc)1 (S)1; (GalNAc)2 (GlcA)1 (LIdoA)1 (S)3; (GalNAc)2 (GlcA)1 (LIdoA)1 (S)2; (GalNAc)2 (GlcA)1 (S)1; (Gal)1 (GlcNAc)2 (S)2; (Gal)1 (GlcNAc)2 (S)1
